Glycolysis in Cryobacterium tepidiphilum

Class: Carbohydrate degradation. Proteins placed by automatic annotation (unreviewed entries).

Sub-pathway: D-glyceraldehyde 3-phosphate and glycerone phosphate from D-glucose
Step 3 of 4: 6-phosphofructokinase (EC 2.7.1.11). Genes: pfkA (EEJ31_07475, A0A3M8LCD7)
  beta-D-fructose 6-phosphate + ATP = beta-D-fructose 1,6-bisphosphate + ADP + H(+) [RHEA:16109]
Step 4 of 4: fructose-bisphosphate aldolase (EC 4.1.2.13). Genes: EEJ31_06110 (A0A3M8LE43)
  beta-D-fructose 1,6-bisphosphate = D-glyceraldehyde 3-phosphate + dihydroxyacetone phosphate [RHEA:14729]

Sub-pathway: D-glyceraldehyde 3-phosphate from glycerone phosphate
Step 1 of 1: triose-phosphate isomerase (EC 5.3.1.1). Genes: tpiA (EEJ31_03675, A0A3M8LM03)
  D-glyceraldehyde 3-phosphate = dihydroxyacetone phosphate [RHEA:18585]

Sub-pathway: pyruvate from D-glyceraldehyde 3-phosphate
Step 2 of 5: phosphoglycerate kinase (EC 2.7.2.3). Genes: pgk (EEJ31_03680, A0A3M8LM85)
  (2R)-3-phosphoglycerate + ATP = (2R)-3-phospho-glyceroyl phosphate + ADP [RHEA:14801]
Step 3 of 5: phosphoglycerate mutase (2,3-diphosphoglycerate-dependent) (EC 5.4.2.11); phosphoglycerate mutase (2,3-diphosphoglycerate-independent) (EC 5.4.2.12). Genes: gpmA (EEJ31_05635, A0A3M8LFE6)
  (2R)-2-phosphoglycerate = (2R)-3-phosphoglycerate [RHEA:15901]
Step 4 of 5: phosphopyruvate hydratase (EC 4.2.1.11). Genes: eno (EEJ31_05965, A0A3M8LE68)
  (2R)-2-phosphoglycerate = phosphoenolpyruvate + H2O [RHEA:10164]
Step 5 of 5: pyruvate kinase (EC 2.7.1.40). Genes: pyk (EEJ31_03770, A0A3M8LLX4)
  pyruvate + ATP = phosphoenolpyruvate + ADP + H(+) [RHEA:18157]
